Nonribosomal peptide structures - Paenibacillus lycopersici
KEGG pathway plyc01054
Organism: Paenibacillus lycopersici (Prokaryotes > Bacteria > Bacilli > Paenibacillus)
Derived from the reference map by orthology, which does not show that the pathway is active here.
Class: Metabolism > Metabolism of terpenoids and polyketides

Genes:
  GXP70_01310: amino acid racemase [K01779; EC 5.1.1.13]
